EMBL GEMs Maricaulis salignorans DSM 16077: Fatty Acid Metabolism
Organism: Maricaulis salignorans DSM 16077
4 reactions and 1 gene.
The model file names no subsystems; reactions are grouped by the subsystem or pathway that their identifiers have in BiGG, VMH, KEGG or MetaCyc, so a group may be only a fragment of its pathway.

1. Palmitoyl CoA desaturase  n C160CoA   n C161CoA, EC 1.14.19.1
   H+ + Nicotinamide adenine dinucleotide phosphate - reduced + O2 + Palmitoyl-CoA (n-C16:0CoA) -> 2 H2O + Hexadecenoyl-CoA (n-C16:1CoA) + Nicotinamide adenine dinucleotide phosphate  (cytosol)
   Genes: WP_091770464.1

2. Stearoyl CoA desaturase  n C180CoA   n C181CoA, EC 1.14.19.1
   H+ + Nicotinamide adenine dinucleotide phosphate - reduced + O2 + Stearoyl-CoA (n-C18:0CoA) -> 2 H2O + Nicotinamide adenine dinucleotide phosphate + Octadecenoyl-CoA (n-C18:1CoA)  (cytosol)
   Genes: WP_091770464.1

3. PLIPA1E160, EC 3.1.1.32
   H2O + Phosphatidylethanolamine (dihexadecanoyl, n-C16:0) -> 2-Acyl-sn-glycero-3-phosphoethanolamine (n-C16:0) + H+ + Hexadecanoate (n-C16:0)  (cytosol)

4. PLIPA1E180, EC 3.1.1.32
   H2O + Phosphatidylethanolamine (dioctadecanoyl, n-C18:0) -> 2-Acyl-sn-glycero-3-phosphoethanolamine (n-C18:0) + H+ + Octadecanoate (n-C18:0)  (cytosol)